Gut microbiome atlas model msp_1123: Methane metabolism
Organism: unclassified Lachnospiraceae (metagenomic species pangenome msp_1123)
8 reactions.
The model file names no subsystems; reactions are grouped by the subsystem or pathway that their identifiers have in BiGG, VMH, KEGG or MetaCyc, so a group may be only a fragment of its pathway.

reaction | equation | compartment | EC | gene rule | PMID
rxn06299: Hydrogen:(acceptor) oxidoreductase | Coenzyme F420 + H2 -> Reduced coenzyme F420 | cytosol | 1.12.98.1 | - | -
rxn07189: carbon-monoxide,water:ferredoxin oxidoreductase | H2O + CO + Oxidizedferredoxin <-> CO2 + 3 H+ + Reducedferredoxin | cytosol | 1.2.7.4 | - | -
rxn07849 | H2O + Formylmethanofuran <-> Formate + Methanofuran | cytosol | 1.2.99.5 | - | -
rxn11858 | H2O + Acetyl-CoA + 2-Oxoadipate -> CoA + H+ + (R)-(homo)2citrate | cytosol | 4.1.3.- | - | -
rxn11859 | H2O + Acetyl-CoA + 2-Oxopimelate -> CoA + H+ + (R)-(homo)3citrate | cytosol | 4.1.3.- | - | -
rxn00545: ATP:D-fructose-6-phosphate 1-phosphotransferase | ATP + D-fructose-6-phosphate -> ADP + D-fructose-1,6-bisphosphate | cytosol | 2.7.1.11 | - | -
rxn00549: D-Fructose-1,6-bisphosphate 1-phosphohydrolase | H2O + D-fructose-1,6-bisphosphate -> Phosphate + H+ + D-fructose-6-phosphate | cytosol | 3.1.3.11 | - | -
rxn00786: D-Fructose-1,6-bisphosphate D-glyceraldehyde-3-phosphate-lyase | D-fructose-1,6-bisphosphate <-> Glycerone-phosphate + Glyceraldehyde3-phosphate | cytosol | 4.1.2.13 | - | -